# RNA processing > messenger ribonucleoparticle (mRNP) export > mRNP remodeling

Organism: Cenchrus purpureus
Source: MapMan bin assignment (PLAZA 5.0)

RNA processing > messenger ribonucleoparticle (mRNP) export > mRNP remodeling > ATP-dependent helicase (DBP5/LOS4) (3):
GWHGAORA054553 GWHGAORA026291 GWHGAORA019997

RNA processing > messenger ribonucleoparticle (mRNP) export > mRNP remodeling > LOS4 helicase-regulatory factor (GLE1) (4):
- GWHGAORA024231
- GWHGAORA059687
- GWHGAORA024269
- GWHGAORA024263

RNA processing > messenger ribonucleoparticle (mRNP) export > mRNP remodeling > regulatory factor (LNO1) (2):
GWHGAORA049995 GWHGAORA064762

Identifier: 16.10.3
Parent bin: RNA processing > messenger ribonucleoparticle (mRNP) export
Child terms with annotated genes: RNA processing > messenger ribonucleoparticle (mRNP) export > mRNP remodeling > ATP-dependent helicase (DBP5/LOS4) (3); RNA processing > messenger ribonucleoparticle (mRNP) export > mRNP remodeling > LOS4 helicase-regulatory factor (GLE1) (4); RNA processing > messenger ribonucleoparticle (mRNP) export > mRNP remodeling > regulatory factor (LNO1) (2)
